Organism: Photobacterium gaetbulicola Gung47. Proteins placed by automatic annotation (unreviewed entries).

Member: cytochrome-c oxidase (EC 7.1.1.9). Genes: H744_2c0432 (A0A0C5WJ45), H744_2c2029 (A0A0C5WNL8)
  4 Fe(II)-[cytochrome c] + O2 + 8 H(+)(in) = 4 Fe(III)-[cytochrome c] + 2 H2O + 4 H(+)(out) [RHEA:11436]
Other members. Genes: H744_2c2031 (A0A0C5X050)

Pathway: oxidative phosphorylation (energy metabolism) in Photobacterium gaetbulicola Gung47.
